Organism: Malus domestica
Source: MapMan bin assignment (PLAZA 5.0)

Genes assigned to this bin (1):
- MD16G1283500

MapMan bin: DNA damage response > interstrand crosslink (ICL) repair > dsDNA helicase (FANCJ)
Identifier: 14.8.2
Parent bin: DNA damage response > interstrand crosslink (ICL) repair
